Organism: Rattus norvegicus (translated from human by orthology)
Evidence: text mining, prediction, high-throughput screens or automatic expansion of pathway diagrams; not curated as such by hand

Text-mined or predicted regulation:
Transcription factors without a cited paper, each regulates transcription of [this gene product]: A6IQQ6 [ReMap, DoRothEA confidence D]; Prdm14 [PAZAR, DoRothEA confidence D]

Target: A6KDR6
Identifier: A6KDR6